MPZ
Organism: Bos taurus
Protein name: Myelin protein P0

Receptors in cell-cell communication lists:
- MPZ (Myelin protein P0): listed by ConnectomeDB2025; inferred from the human pair; PMID 37542466